N-acetylmuramate degradation in Pengzhenrongella frigida

Class: Amino-sugar metabolism. Proteins placed by automatic annotation (unreviewed entries).

Member: N-acetylmuramic acid 6-phosphate etherase (EC 4.2.1.126). Genes: murQ (EUA98_16375, A0A4Q5MWD4)
  N-acetyl-D-muramate 6-phosphate + H2O = N-acetyl-D-glucosamine 6-phosphate + (R)-lactate [RHEA:26410]
